Menaquinone biosynthesis in Syntrophus aciditrophicus SB

Class: Quinol/quinone metabolism. Proteins placed by automatic annotation (unreviewed entries).

Sub-pathway: menaquinol from 1,4-dihydroxy-2-naphthoate
Step 1 of 2: 1,4-dihydroxy-2-naphthoate polyprenyltransferase (EC 2.5.1.74). Genes: menA (SYN_02622, Q2LX93)
  an all-trans-polyprenyl diphosphate + 1,4-dihydroxy-2-naphthoate + H(+) = a 2-demethylmenaquinol + CO2 + diphosphate [RHEA:26478]
Step 2 of 2: demethylmenaquinone methyltransferase (EC 2.1.1.163). Genes: menG (SYN_00297, Q2LWY4)
  a 2-demethylmenaquinol + S-adenosyl-L-methionine = a menaquinol + S-adenosyl-L-homocysteine + H(+) [RHEA:42640]

Not placed at a step:
Member: isochorismate synthase (EC 5.4.4.2). Genes: menF (SYN_02398, Q2LXF2)
  chorismate = isochorismate [RHEA:18985]
Member: 2-succinyl-6-hydroxy-2,4-cyclohexadiene-1-carboxylate synthase (EC 4.2.99.20). Genes: menH (SYN_02621, Q2LX92)
  5-enolpyruvoyl-6-hydroxy-2-succinyl-cyclohex-3-ene-1-carboxylate = (1R,6R)-6-hydroxy-2-succinyl-cyclohexa-2,4-diene-1-carboxylate + pyruvate [RHEA:25597]
Member: 1,4-dihydroxy-2-naphthoyl-CoA synthase (EC 4.1.3.36). Genes: menB (SYN_02400, Q2LXE4)
  2-succinylbenzoyl-CoA + H(+) = 1,4-dihydroxy-2-naphthoyl-CoA + H2O [RHEA:26562]
Other members. Genes: SYN_00445 (Q2LUV0)
